Organism: Zostera marina
Source: MapMan bin assignment (PLAZA 5.0)

Genes assigned to this bin (3):
- Zosma06g16950
- Zosma01g03130
- Zosma01g09120

MapMan bin: Amino acid metabolism > biosynthesis > shikimate family > shikimate pathway > 3-deoxy-D-arabino-heptulosonate 7-phosphate (DAHP) synthase
Identifier: 4.1.5.1.1
Parent bin: Amino acid metabolism > biosynthesis > shikimate family > shikimate pathway
